Organism: Lujinxingia vulgaris. Proteins placed by automatic annotation (unreviewed entries).

Sub-pathway: (S)-dihydroorotate from bicarbonate
Step 1 of 3: carbamoyl-phosphate synthase (glutamine-hydrolyzing) (EC 6.3.5.5); glutaminase (EC 3.5.1.2). Genes: carA (FRC98_09160, A0A5C6XG84)
  hydrogencarbonate + L-glutamine + 2 ATP + H2O = carbamoyl phosphate + L-glutamate + 2 ADP + phosphate + 2 H(+) [RHEA:18633]
  L-glutamine + H2O = L-glutamate + NH4(+) [RHEA:15889]
Step 1 of 3: carbamoyl-phosphate synthase (glutamine-hydrolyzing) (EC 6.3.5.5); carbamoyl-phosphate synthase (ammonia) (EC 6.3.4.16). Genes: carB (FRC98_07870, A0A5C6X8B9)
  hydrogencarbonate + L-glutamine + 2 ATP + H2O = carbamoyl phosphate + L-glutamate + 2 ADP + phosphate + 2 H(+) [RHEA:18633]
  hydrogencarbonate + NH4(+) + 2 ATP = carbamoyl phosphate + 2 ADP + phosphate + 2 H(+) [RHEA:18029]
Step 2 of 3: aspartate carbamoyltransferase (EC 2.1.3.2). Genes: pyrB (FRC98_09165, A0A5C6X900)
  carbamoyl phosphate + L-aspartate = N-carbamoyl-L-aspartate + phosphate + H(+) [RHEA:20013]

Sub-pathway: orotate from (S)-dihydroorotate (quinone route)
Step 1 of 1: dihydroorotate dehydrogenase (quinone) (EC 1.3.5.2). Genes: pyrD (FRC98_04295, A0A5C6XBA0)
  (S)-dihydroorotate + a quinone = orotate + a quinol [RHEA:30187]

Sub-pathway: UMP from orotate
Step 1 of 2: orotate phosphoribosyltransferase (EC 2.4.2.10). Genes: pyrE (FRC98_02355, A0A5C6XNR9)
  orotidine 5'-phosphate + diphosphate = orotate + 5-phospho-alpha-D-ribose 1-diphosphate [RHEA:10380]
Step 2 of 2: orotidine-5'-phosphate decarboxylase (EC 4.1.1.23). Genes: pyrF (FRC98_19220, A0A5C6XA47)
  orotidine 5'-phosphate + H(+) = UMP + CO2 [RHEA:11596]

Pathway: UMP biosynthesis via de novo pathway (pyrimidine metabolism) in Lujinxingia vulgaris.
